Hexose metabolism in Anoxybacteroides amylolyticum

Class: Carbohydrate metabolism. Proteins placed by automatic annotation (unreviewed entries).

Member: aldose 1-epimerase (EC 5.1.3.3). Genes: GFC30_2160 (A0A167TEA0)
  alpha-D-glucose = beta-D-glucose [RHEA:10264]
